Organism: Candidatus Methylomirabilis lanthanidiphila. Proteins placed by automatic annotation (unreviewed entries).

Sub-pathway: L-glutamate 5-semialdehyde from L-glutamate
Step 1 of 2: glutamate 5-kinase (EC 2.7.2.11). Genes: proB (MELA_01320, A0A564ZI21)
  L-glutamate + ATP = L-glutamyl 5-phosphate + ADP [RHEA:14877]
Step 2 of 2: glutamate-5-semialdehyde dehydrogenase (EC 1.2.1.41). Genes: proA (MELA_01321, A0A564ZIM6)
  L-glutamate 5-semialdehyde + phosphate + NADP(+) = L-glutamyl 5-phosphate + NADPH + H(+) [RHEA:19541]

Sub-pathway: L-proline from L-glutamate 5-semialdehyde
Step 1 of 1: pyrroline-5-carboxylate reductase (EC 1.5.1.2). Genes: proC (MELA_02147, A0A564ZM85)
  L-proline + NAD(+) = (S)-1-pyrroline-5-carboxylate + NADH + 2 H(+) [RHEA:14105]
  L-proline + NADP(+) = (S)-1-pyrroline-5-carboxylate + NADPH + 2 H(+) [RHEA:14109]

Pathway: L-proline biosynthesis (amino-acid biosynthesis) in Candidatus Methylomirabilis lanthanidiphila.
